5-methoxycarbonylmethyl-2-thiouridine-tRNA biosynthesis in Ustilaginoidea virens

Class: tRNA modification. Proteins placed by automatic annotation (unreviewed entries).

Member: molybdopterin-synthase adenylyltransferase (EC 2.7.7.80); molybdopterin synthase sulfurtransferase (EC 2.8.1.11). Genes: uba4 (UV8b_03614, A0A8E5HQ81)
  [molybdopterin-synthase sulfur-carrier protein]-C-terminal Gly-Gly + ATP + H(+) = [molybdopterin-synthase sulfur-carrier protein]-C-terminal Gly-Gly-AMP + diphosphate [RHEA:43616]
  [molybdopterin-synthase sulfur-carrier protein]-C-terminal Gly-Gly-AMP + S-sulfanyl-L-cysteinyl-[cysteine desulfurase] + AH2 = [molybdopterin-synthase sulfur-carrier protein]-C-terminal-Gly-aminoethanethioate + L-cysteinyl-[cysteine desulfurase] + A + AMP + 2 H(+) [RHEA:48612]
Member: tRNA carboxymethyluridine synthase (EC 2.3.1.311). Genes: UV8b_05183 (A0A063BLM6)
  uridine(34) in tRNA + acetyl-CoA + S-adenosyl-L-methionine + H2O = 5-(carboxymethyl)uridine(34) in tRNA + 5'-deoxyadenosine + L-methionine + CoA + 2 H(+) [RHEA:61020]
Other members. Genes: NCS6 (UV8b_05453, A0A063BY51), URM1 (UV8b_02731, A0A1B5L1B2), UV8b_07427 (A0A1B5L2R1), UV8b_02730 (A0A8E5HN98), UV8b_04371 (A0A8E5HRP6), NCS2 (UV8b_06392, A0A8E5HV85), UV8b_06753 (A0A8E5HW15), UV8b_07222 (A0A8E5MKD6)
